Pathway: Protein processing in endoplasmic reticulum - Cytobacillus kochii
KEGG pathway bko04141
Organism: Cytobacillus kochii (Prokaryotes > Bacteria > Bacilli > Cytobacillus)
Derived from the reference map by orthology, which does not show that the pathway is active here.
Class: Genetic Information Processing > Folding, sorting and degradation

[Genes]
- CKF48_20520: molecular chaperone HtpG [K04079]
- CKF48_19155: heat-shock protein Hsp20 [K13993]
